Organism: Danio rerio

Receptors in cell-cell communication lists:
- ptch1+smo: listed by CellChatDB; HH signalling; secreted signaling; KEGG: mmu04340; PMID 25701396
- ptch2+smo: listed by CellChatDB; HH signalling; secreted signaling; KEGG: mmu04340; PMID 25701396

Ligand: ihha